One subsystem of EMBL GEMs Kluyvera ascorbata ATCC 33433, a genome-scale metabolic model of Kluyvera ascorbata ATCC 33433: 185 reactions and 177 genes.
The model file names no subsystems; reactions are grouped by the subsystem or pathway that their identifiers have in BiGG, VMH, KEGG or MetaCyc, so a group may be only a fragment of its pathway.

1. 4-amino-4-deoxychorismate synthase, EC 2.6.1.85
   Chorismate + L-Glutamine => 4-amino-4-deoxychorismate + L-Glutamate  (cytosol)
   Genes: WP_035891626.1 and WP_035894390.1

2. 4-aminobenzoate synthase, EC 4.1.3.38
   4-amino-4-deoxychorismate => 4-Aminobenzoate + H+ + Pyruvate  (cytosol)
   Genes: yceG or WP_035894168.1

3. Dihydropteroate synthase, EC 2.5.1.15
   4-Aminobenzoate + 6-hydroxymethyl-dihydropterin pyrophosphate => Dihydropteroate + Diphosphate  (cytosol)

4. Dihydrofolate synthase, EC 6.3.2.17
   ATP + Dihydropteroate + L-Glutamate => ADP + 7,8-Dihydrofolate + H+ + Phosphate  (cytosol)
   Genes: WP_035892520.1

5. Dihydrofolate reductase, EC 1.5.1.3
   7,8-Dihydrofolate + H+ + NADPH <=> NADP+ + 5,6,7,8-Tetrahydrofolate  (cytosol)
   Genes: WP_035895462.1 or WP_035896030.1

6. 1-deoxy-D-xylulose 5-phosphate synthase, EC 2.2.1.7
   Glyceraldehyde 3-phosphate + H+ + Pyruvate => CO2 + 1-deoxy-D-xylulose 5-phosphate  (cytosol)
   Genes: WP_035894266.1

7. 1-deoxy-D-xylulose reductoisomerase, EC 1.1.1.267
   1-deoxy-D-xylulose 5-phosphate + H+ + NADPH => 2-C-methyl-D-erythritol 4-phosphate + NADP+  (cytosol)
   Genes: WP_035891963.1

8. 2-C-methyl-D-erythritol 4-phosphate cytidylyltransferase, EC 2.7.7.60
   2-C-methyl-D-erythritol 4-phosphate + CTP + H+ => 4-(cytidine 5'-diphospho)-2-C-methyl-D-erythritol + Diphosphate  (cytosol)
   Genes: ispD

9. 4-(cytidine 5'-diphospho)-2-C-methyl-D-erythritol kinase, EC 2.7.1.148
   4-(cytidine 5'-diphospho)-2-C-methyl-D-erythritol + ATP => 2-phospho-4-(cytidine 5'-diphospho)-2-C-methyl-D-erythritol + ADP + H+  (cytosol)
   Genes: WP_035891566.1

10. 2-C-methyl-D-erythritol 2,4-cyclodiphosphate synthase, EC 4.6.1.12
   2-phospho-4-(cytidine 5'-diphospho)-2-C-methyl-D-erythritol => 2-C-methyl-D-erythritol 2,4-cyclodiphosphate + CMP  (cytosol)
   Genes: ispF

11. 2C-methyl-D-erythritol 2,4 cyclodiphosphate dehydratase
   2-C-methyl-D-erythritol 2,4-cyclodiphosphate + NADH => 1-hydroxy-2-methyl-2-(E)-butenyl 4-diphosphate + H2O + NAD+  (cytosol)
   Genes: ispG

12. 1-hydroxy-2-methyl-2-(E)-butenyl 4-diphosphate reductase (dmpp), EC 1.17.1.2
   H+ + 1-hydroxy-2-methyl-2-(E)-butenyl 4-diphosphate + NADH => Dimethylallyl diphosphate + H2O + NAD+  (cytosol)
   Genes: rpsA or WP_035894912.1

13. Dimethylallyltranstransferase, EC 2.5.1.1
   Dimethylallyl diphosphate + Isopentenyl diphosphate => Geranyl diphosphate + Diphosphate  (cytosol)
   Genes: WP_035894268.1

14. Geranyltranstransferase, EC 2.5.1.10
   Geranyl diphosphate + Isopentenyl diphosphate => Farnesyl diphosphate + Diphosphate  (cytosol)
   Genes: WP_035894268.1

15. Heme O synthase, EC 2.5.1.-
   Farnesyl diphosphate + H2O + Protoheme => Heme O + Diphosphate  (cytosol)
   Genes: cyoE

16. Octaprenyl pyrophosphate synthase, EC 2.5.1.90
   Farnesyl diphosphate + 5 Isopentenyl diphosphate => All-trans-Octaprenyl diphosphate + 5 Diphosphate  (cytosol)
   Genes: ispB

17. 1,4-dihydroxy-2-naphthoate octaprenyltransferase
   1,4-Dihydroxy-2-naphthoate + All-trans-Octaprenyl diphosphate => 2-Demethylmenaquinone 8 + CO2 + H+ + Diphosphate  (cytosol)
   Genes: WP_035892356.1

18. S-adenosylmethione:2-demethylmenaquinone methyltransferase
   2-Demethylmenaquinone 8 + S-Adenosyl-L-methionine => S-Adenosyl-L-homocysteine + H+ + Menaquinone 8  (cytosol)
   Genes: rraA or ubiE or araH

19. L-aspartate oxidase
   L-Aspartate + Menaquinone 8 => H+ + Iminoaspartate + Menaquinol 8  (cytosol)
   Genes: WP_035893819.1

20. Quinolinate synthase, EC 2.5.1.72
   Dihydroxyacetone phosphate + Iminoaspartate => 2 H2O + Phosphate + Quinolinate  (cytosol)
   Genes: nadA

21. Nicotinate-nucleotide diphosphorylase (carboxylating), EC 2.4.2.19
   2 H+ + 5-Phospho-alpha-D-ribose 1-diphosphate + Quinolinate => CO2 + Nicotinate D-ribonucleotide + Diphosphate  (cytosol)
   Genes: WP_035893066.1

22. 1,4-dihydroxy-2-naphthoate octaprenyltransferase, EC 2.5.1.74
   1,4-Dihydroxy-2-naphthoate + H+ + All-trans-Octaprenyl diphosphate => 2-Demethylmenaquinol 8 + CO2 + Diphosphate  (cytosol)
   Genes: WP_035892356.1

23. S-adenosylmethione:2-demthylmenaquinole methyltransferase (menaquinone 8), EC 2.1.1.163
   2-Demethylmenaquinol 8 + S-Adenosyl-L-methionine => S-Adenosyl-L-homocysteine + H+ + Menaquinol 8  (cytosol)
   Genes: ubiE or WP_035896111.1

24. Hydroxybenzoate octaprenyltransferase, EC 2.5.1.39
   4-Hydroxybenzoate + All-trans-Octaprenyl diphosphate => 3-Octaprenyl-4-hydroxybenzoate + Diphosphate  (cytosol)
   Genes: WP_035896705.1 or WP_035896879.1

25. Octaprenyl-hydroxybenzoate decarboxylase, EC 4.1.1.98
   3-Octaprenyl-4-hydroxybenzoate + H+ => 2-Octaprenylphenol + CO2  (cytosol)
   Genes: WP_035892517.1 or MY052_RS05095 or ubiD or (WP_035892517.1 and ubiD)

26. 2-Octaprenylphenol hydroxylase
   2-Octaprenylphenol + 0.5 O2 => 2-Octaprenyl-6-hydroxyphenol  (cytosol)
   Genes: WP_035894424.1

27. Undecaprenyl diphosphate synthase, EC 2.5.1, 2.5.1.31, 2.5.1.
   Farnesyl diphosphate + 8 Isopentenyl diphosphate => 8 Diphosphate + Undecaprenyl diphosphate  (cytosol)
   Genes: WP_072011334.1

28. Isopentenyl-diphosphate D-isomerase, EC 5.3.3.2
   Isopentenyl diphosphate <=> Dimethylallyl diphosphate  (cytosol)
   Genes: yfcD or WP_035895568.1

29. 1-hydroxy-2-methyl-2-(E)-butenyl 4-diphosphate reductase (ipdp), EC 1.17.1.2
   H+ + 1-hydroxy-2-methyl-2-(E)-butenyl 4-diphosphate + NADH => H2O + Isopentenyl diphosphate + NAD+  (cytosol)
   Genes: rpsA or WP_035894912.1

30. 2C-methyl-D-erythritol 2,4 cyclodiphosphate dehydratase
   2-C-methyl-D-erythritol 2,4-cyclodiphosphate + 2 Flavodoxin reduced + H+ => 2 Flavodoxin semi oxidized + 1-hydroxy-2-methyl-2-(E)-butenyl 4-diphosphate + H2O  (cytosol)
   Genes: (ispG and fldB) or (ispG and WP_072011360.1)

31. Pyridoxine 5'-phosphate synthase
   1-deoxy-D-xylulose 5-phosphate + NAD+ + O-Phospho-4-hydroxy-L-threonine => CO2 + H+ + 2 H2O + NADH + Pyridoxine 5'-phosphate + Phosphate  (cytosol)
   Genes: pdxJ and WP_035895420.1

32. Pyridoxine 5'-phosphate oxidase, EC 1.4.3.5
   O2 + Pyridoxine 5'-phosphate => Hydrogen peroxide + Pyridoxal 5'-phosphate  (cytosol)
   Genes: WP_035894214.1 or pdxH

33. D-alanine transaminase
   D-Alanine + Pyridoxal 5'-phosphate => Pyridoxamine 5'-phosphate + Pyruvate  (cytosol)
   Genes: glyA or WP_035894666.1 or (glyA and WP_035894666.1)

34. Hypothetical enyme, EC 3.1.3.74
   H2O + Pyridoxamine 5'-phosphate => Phosphate + Pyridoxamine  (cytosol)
   Genes: MY052_RS16930

35. Pyridoxamine kinase, EC 2.7.1.35
   ATP + Pyridoxamine => ADP + H+ + Pyridoxamine 5'-phosphate  (cytosol)
   Genes: WP_035897278.1

36. Pyridoxamine 5'-phosphate oxidase, EC 1.4.3.5
   H2O + O2 + Pyridoxamine 5'-phosphate => Hydrogen peroxide + Ammonium + Pyridoxal 5'-phosphate  (cytosol)
   Genes: WP_035894214.1 or pdxH

37. Alanine transaminase
   L-Alanine + Pyridoxal 5'-phosphate => Pyridoxamine 5'-phosphate + Pyruvate  (cytosol)
   Genes: glyA or WP_035894666.1 or (glyA and WP_035894666.1)

38. Pyridoxal 5-phosphate phosphatase, EC 3.1.3.74
   H2O + Pyridoxal 5'-phosphate => Phosphate + Pyridoxal  (cytosol)
   Genes: WP_035892215.1 or MY052_RS16930 or yigL or WP_035895167.1

39. Pyridoxal kinase, EC 2.7.1.35
   ATP + Pyridoxal => ADP + H+ + Pyridoxal 5'-phosphate  (cytosol)
   Genes: WP_035897051.1 or WP_035897278.1

40. Pyridoxine 5-phosphate phosphatase, EC 3.1.3.74
   H2O + Pyridoxine 5'-phosphate => Phosphate + Pyridoxine  (cytosol)
   Genes: WP_035892215.1 or MY052_RS16930

41. Pyridoxine kinase, EC 2.7.1.35
   ATP + Pyridoxine => ADP + H+ + Pyridoxine 5'-phosphate  (cytosol)
   Genes: WP_035897278.1

42. Thiazole phosphate synthesis
   ATP + L-Cysteine + 1-deoxy-D-xylulose 5-phosphate + L-Tyrosine => 4-Methyl-5-(2-phosphoethyl)-thiazole + L-Alanine + AMP + CO2 + H+ + H2O + Diphosphate + 4-Hydroxy-benzyl alcohol  (cytosol)
   Genes: thiL

43. Thiamine-phosphate diphosphorylase, EC 2.5.1.3
   2-Methyl-4-amino-5-hydroxymethylpyrimidine diphosphate + 4-Methyl-5-(2-phosphoethyl)-thiazole + H+ => Diphosphate + Thiamin monophosphate  (cytosol)
   Genes: thiE

44. Thiamine-phosphate kinase, EC 2.7.4.16
   ATP + Thiamin monophosphate => ADP + Thiamine diphosphate  (cytosol)
   Genes: thiL or WP_035894273.1

45. 2-oxoglutarate decarboxylase, EC 4.1.1.71
   2-Oxoglutarate + H+ + Thiamine diphosphate => CO2 + Succinate semialdehyde-thiamin diphosphate anion  (cytosol)
   Genes: menD

46. 2-succinyl-6-hydroxy-2,4-cyclohexadiene 1-carboxylate synthase
   Isochorismate + Succinate semialdehyde-thiamin diphosphate anion => 2-Succinyl-6-hydroxy-2,4-cyclohexadiene-1-carboxylate + Pyruvate + Thiamine diphosphate  (cytosol)
   Genes: menD

47. O-succinylbenzoate-CoA synthase, EC 4.2.1.113
   2-Succinyl-6-hydroxy-2,4-cyclohexadiene-1-carboxylate => H2O + O-Succinylbenzoate  (cytosol)
   Genes: WP_035892610.1

48. O-succinylbenzoate-CoA ligase, EC 6.2.1.26
   ATP + CoA + O-Succinylbenzoate => AMP + Diphosphate + O-Succinylbenzoyl-CoA  (cytosol)
   Genes: WP_035892611.1

49. 1,4-dihydroxy-2-napthoyl-CoA synthase
   H+ + O-Succinylbenzoyl-CoA => 1,4-dihydroxy-2-napthoyl-CoA + H2O  (cytosol)
   Genes: menB

50. 1,4-dihydroxy-2-napthoyl-CoA thioesterase
   1,4-dihydroxy-2-napthoyl-CoA + H2O => CoA + 1,4-Dihydroxy-2-naphthoate + H+  (cytosol)
   Genes: ybgC

51. Naphthoate synthase, EC 4.1.3.36
   O-Succinylbenzoyl-CoA => CoA + 1,4-Dihydroxy-2-naphthoate  (cytosol)
   Genes: menB or WP_081918556.1

52. Thiamin pyrophosphatase, EC 3.6.1.15
   H2O + Thiamine diphosphate => H+ + Phosphate + Thiamin monophosphate  (cytosol)
   Genes: WP_035896081.1

53. Gamma-glutamylcysteine synthetase, EC 6.3.2.2
   ATP + L-Cysteine + L-Glutamate => ADP + Gamma-L-Glutamyl-L-cysteine + H+ + Phosphate  (cytosol)
   Genes: gshA

54. Glutathione synthetase, EC 6.3.2.3
   ATP + Gamma-L-Glutamyl-L-cysteine + Glycine => ADP + Reduced glutathione + H+ + Phosphate  (cytosol)
   Genes: gshB

55. Formaldehyde glutathione ligase (spontaneous), EC 4.4.1.22
   Formaldehyde + Reduced glutathione <=> Hydroxymethylglutathione  (cytosol)
   Genes: none (spontaneous)

56. Formaldehyde dehydrogenase, EC 1.1.1, 1.1.1.284
   Hydroxymethylglutathione + NAD+ <=> S-Formylglutathione + H+ + NADH  (cytosol)
   Genes: MY052_RS10935

57. S-Formylglutathione hydralase, EC 3.1.2.12
   S-Formylglutathione + H2O => Formate + Reduced glutathione + H+  (cytosol)
   Genes: WP_035893454.1

58. Glutathione oxidoreductase, EC 1.8.1.7
   Oxidized glutathione + H+ + NADPH <=> 2 Reduced glutathione + NADP+  (cytosol)
   Genes: gorA

59. Glutamyl-tRNA synthetase, EC 6.1.1.24
   ATP + L-Glutamate + TRNA (Glu) => AMP + L-Glutamyl-tRNA(Glu) + Diphosphate  (cytosol)
   Genes: WP_035891938.1 or gltX

60. Glutamyl-tRNA reductase, EC 1.2.1.70
   L-Glutamyl-tRNA(Glu) + H+ + NADPH => L-Glutamate 1-semialdehyde + NADP+ + TRNA (Glu)  (cytosol)
   Genes: WP_035891562.1

61. Glutamate-1-semialdehyde aminotransferase, EC 5.4.3.8
   L-Glutamate 1-semialdehyde <=> 5-Amino-4-oxopentanoate  (cytosol)
   Genes: hemL

62. Porphobilinogen synthase, EC 4.2.1.24
   2 5-Amino-4-oxopentanoate => H+ + 2 H2O + Porphobilinogen  (cytosol)
   Genes: WP_035895610.1

63. Hydroxymethylbilane synthase, EC 4.3.1.8
   H2O + 4 Porphobilinogen => Hydroxymethylbilane + 4 Ammonium  (cytosol)
   Genes: WP_035896458.1

64. Uroporphyrinogen-III synthase, EC 4.2.1.75
   Hydroxymethylbilane => H2O + Uroporphyrinogen III  (cytosol)
   Genes: WP_035896457.1

65. Uroporphyrinogen methyltransferase, EC 2.1.1.107
   2 S-Adenosyl-L-methionine + Uroporphyrinogen III => 2 S-Adenosyl-L-homocysteine + Dihydrosirohydrochlorin + H+  (cytosol)
   Genes: WP_035894396.1 or WP_035896456.1

66. Sirohydrochlorin dehydrogenase (NAD), EC 1.3.1.76
   Dihydrosirohydrochlorin + NAD+ => H+ + NADH + Sirohydrochlorin  (cytosol)
   Genes: WP_035894396.1

67. Sirohydrochlorin ferrochelatase, EC 4.99.1.4
   Fe2+ + Sirohydrochlorin => 3 H+ + Siroheme  (cytosol)
   Genes: WP_035894396.1

68. Uroporphyrinogen decarboxylase (uroporphyrinogen III), EC 4.1.1.37
   4 H+ + Uroporphyrinogen III => 4 CO2 + Coproporphyrinogen III  (cytosol)
   Genes: WP_035896389.1

69. Coproporphyrinogen oxidase (O2 required), EC 1.3.3.3
   Coproporphyrinogen III + 2 H+ + O2 => 2 CO2 + 2 H2O + Protoporphyrinogen IX  (cytosol)
   Genes: WP_035891503.1 or WP_035894639.1

70. Protoporphyrinogen oxidase (aerobic), EC 1.3.3.4
   1.5 O2 + Protoporphyrinogen IX => 3 H2O + Protoporphyrin  (cytosol)
   Genes: WP_035891558.1 or WP_035894437.1

71. Ferrochelatase, EC 4.99.1.1
   Fe2+ + Protoporphyrin => 2 H+ + Protoheme  (cytosol)
   Genes: WP_035891830.1

72. Protoporphyrinogen oxidase (anaerobic), EC 1.3.3.4
   3 Fumarate + Protoporphyrinogen IX => Protoporphyrin + 3 Succinate  (cytosol)
   Genes: WP_035894437.1

73. Oxygen Independent coproporphyrinogen-III oxidase, EC 1.3.99.22
   2 S-Adenosyl-L-methionine + Coproporphyrinogen III => 2 CO2 + 2 5'-Deoxyadenosine + 2 L-Methionine + Protoporphyrinogen IX  (cytosol)
   Genes: WP_035892032.1 or WP_035892303.1

74. 5'-deoxyadenosine nuclosidase
   5'-Deoxyadenosine + H2O => 5'-deoxyribose + Adenine  (cytosol)
   Genes: mtnN

75. O-Phospho-4-hydroxy-L-threonine:2-oxoglutarate aminotransferase, EC 2.6.1.52
   L-Glutamate + 2-Oxo-3-hydroxy-4-phosphobutanoate <=> 2-Oxoglutarate + O-Phospho-4-hydroxy-L-threonine  (cytosol)
   Genes: WP_035892439.1

76. 2-succinyl-5-enolpyruvyl-6-hydroxy-3-cyclohexene-1-carboxylate synthase, EC 2.2.1.9
   2-Oxoglutarate + H+ + Isochorismate => 2-succinyl-5-enolpyruvyl-6-hydroxy-3-cyclohexene-1-carboxylate + CO2  (cytosol)
   Genes: menD

77. 2-succinyl-6-hydroxy-2,4-cyclohexadiene 1-carboxylate synthase, EC 4.2.99.20
   2-succinyl-5-enolpyruvyl-6-hydroxy-3-cyclohexene-1-carboxylate => 2-Succinyl-6-hydroxy-2,4-cyclohexadiene-1-carboxylate + Pyruvate  (cytosol)
   Genes: WP_081918527.1

78. 4-Hydroxy-L-threonine synthase, EC 4.2.3.1
   H2O + O-Phospho-4-hydroxy-L-threonine => 4-Hydroxy-L-threonine + Phosphate  (cytosol)
   Genes: WP_035896206.1

79. 4-Hydroxy-L-threonine kinase, EC 2.7.1
   4-Hydroxy-L-threonine + ATP => ADP + H+ + O-Phospho-4-hydroxy-L-threonine  (cytosol)
   Genes: thrB

80. 4-amino-2-methyl-5-phosphomethylpyrimidine synthetase
   5-amino-1-(5-phospho-D-ribosyl)imidazole + H2O => 4-Amino-2-methyl-5-phosphomethylpyrimidine + 2 Formate + 4 H+  (cytosol)
   Genes: WP_035896386.1

81. Phosphomethylpyrimidine kinase, EC 2.7.4.7
   4-Amino-2-methyl-5-phosphomethylpyrimidine + ATP => 2-Methyl-4-amino-5-hydroxymethylpyrimidine diphosphate + ADP  (cytosol)
   Genes: WP_035894886.1

82. 2-Methyl-4-amino-5-hydroxymethylpyrimidine diphosphatase
   2-Methyl-4-amino-5-hydroxymethylpyrimidine diphosphate + H2O => 4-Amino-2-methyl-5-phosphomethylpyrimidine + H+ + Phosphate  (cytosol)
   Genes: WP_035895167.1 or WP_035896081.1

83. 4-amino-2-methyl-5-phosphomethylpyrimidine synthetase
   5-amino-1-(5-phospho-D-ribosyl)imidazole + H2O + NAD+ => 4-Amino-2-methyl-5-phosphomethylpyrimidine + 2 Formate + 3 H+ + NADH  (cytosol)
   Genes: WP_035896386.1

84. Aspartate 1-decarboxylase, EC 4.1.1.15
   L-Aspartate + H+ => Beta-Alanine + CO2  (cytosol)
   Genes: MY052_RS10275 or panD

85. Pantothenate synthase, EC 6.3.2.1
   Beta-Alanine + ATP + (R)-Pantoate => AMP + H+ + (R)-Pantothenate + Diphosphate  (cytosol)
   Genes: WP_035891934.1

86. Pantothenate kinase, EC 2.7.1.33
   ATP + (R)-Pantothenate => D-4'-Phosphopantothenate + ADP + H+  (cytosol)
   Genes: WP_081918605.1

87. Phosphopantothenate-cysteine ligase, EC 6.3.2.5
   D-4'-Phosphopantothenate + CTP + L-Cysteine => N-((R)-4-Phosphopantothenoyl)-L-cysteine + CMP + H+ + Diphosphate  (cytosol)
   Genes: WP_081918565.1

88. Phosphopantothenoylcysteine decarboxylase, EC 4.1.1.36
   N-((R)-4-Phosphopantothenoyl)-L-cysteine + H+ => CO2 + Pantetheine 4'-phosphate  (cytosol)
   Genes: WP_081918565.1

89. Pantetheine-phosphate adenylyltransferase, EC 2.7.7.3
   ATP + H+ + Pantetheine 4'-phosphate => Dephospho-CoA + Diphosphate  (cytosol)
   Genes: coaD

90. Dephospho-CoA kinase, EC 2.7.1.24
   ATP + Dephospho-CoA => ADP + CoA + H+  (cytosol)
   Genes: WP_035893056.1

91. L-aspartate oxidase
   L-Aspartate + Ubiquinone-8 => H+ + Iminoaspartate + Ubiquinol-8  (cytosol)
   Genes: WP_035893819.1

92. L-aspartate oxidase, EC 1.5.99
   L-Aspartate + Fumarate => H+ + Iminoaspartate + Succinate  (cytosol)
   Genes: WP_035893819.1

93. L-aspartate oxidase, EC 1.4.3.16
   L-Aspartate + O2 => H+ + Hydrogen peroxide + Iminoaspartate  (cytosol)
   Genes: WP_035893819.1

94. Biotin synthase (ala-L producing)
   L-Cysteine + Dethiobiotin => L-Alanine + Biotin + 2 H+  (cytosol)
   Genes: WP_035892226.1

95. Biotin synthase, EC 2.8.1.6
   Dethiobiotin + 2 Sulfur <=> Biotin + Hydrogen sulfide  (cytosol)

96. Biotin synthase, EC 2.8.1.6
   S-Adenosyl-L-methionine + Dethiobiotin + Sulfur => Biotin + 5'-Deoxyadenosine + H+ + L-Methionine  (cytosol)
   Genes: WP_035892226.1

97. Cobinamide adenyltransferase, EC 2.5.1.17
   ATP + Cobinamide + H+ <=> Adenosyl cobinamide + Inorganic triphosphate  (cytosol)
   Genes: WP_035892927.1

98. Cob(I)alamin adenosyltransferase, EC 2.5.1.17
   ATP + Cob(I)alamin + H+ <=> Adenosylcobalamin + Inorganic triphosphate  (cytosol)
   Genes: WP_035892927.1

99. Cobinamide adenyltransferase
   ATP + Cobinamide + H2O => Adenosyl cobinamide + Phosphate + Diphosphate  (cytosol)
   Genes: WP_035892927.1

100. Cob(I)alamin adenosyltransferase, EC 2.5.1.17
   ATP + Cob(I)alamin + H2O => Adenosylcobalamin + Phosphate + Diphosphate  (cytosol)
   Genes: WP_035892927.1

101. Chorismate pyruvate lyase, EC 4.1.3.40
   Chorismate => 4-Hydroxybenzoate + Pyruvate  (cytosol)
   Genes: WP_035896877.1

102. Cyclic pyranopterin monophosphate synthase, EC 4.1.99.18
   GTP + H2O => Cyclic pyranopterin monophosphate + Diphosphate  (cytosol)

103. Molybdopterin synthase
   Cyclic pyranopterin monophosphate + Cu2+ + 2 MoaD Protein with thiocarboxylate => 5 H+ + 2 MoaD Protein with carboxylate + Molybdopterin  (cytosol)
   Genes: moaD and moaE

104. Molybdopterin synthase sulfurylase
   ATP + H+ + MoaD Protein with carboxylate => MoaD Protein with bound AMP + Diphosphate  (cytosol)
   Genes: WP_035894485.1

105. MoaD sulfuration (nadh, assumed)
   IscS with bound sulfur + MoaD Protein with bound AMP + NADH => AMP + IscS sulfur acceptor protein + MoaD Protein with thiocarboxylate + NAD+  (cytosol)
   Genes: iscS and moaD

106. ISC Cysteine desulfuration
   L-Cysteine + IscS sulfur acceptor protein => L-Alanine + IscS with bound sulfur  (cytosol)
   Genes: iscS

107. ISC [2Fe-2S] regeneration
   [2Fe-1S] desulfurated iron-sulfur cluster + IscS with bound sulfur + IscU scaffold protein => 4 H+ + IscS sulfur acceptor protein + IscU with bound [2Fe-2S] cluster  (cytosol)
   Genes: iscU and iscS

108. ISC [2Fe-2S] Synthesis II
   FADH2 + 2 Fe2+ + 2 IscS with bound sulfur + IscU with bound [2Fe-2S] cluster => FAD + 6 H+ + 2 IscS sulfur acceptor protein + IscU with two bound [2Fe-2S] clusters  (cytosol)
   Genes: iscU and iscS and cyaY

109. ISC [4Fe-4S] Reduction
   FADH2 + 2 H+ + IscU with two bound [2Fe-2S] clusters => FAD + IscU with bound [4Fe-4S] cluster  (cytosol)
   Genes: iscU

110. ISC [4Fe-4S] Transfer
   4 H+ + IscU with bound [4Fe-4S] cluster => [4Fe-4S] iron-sulfur cluster + IscU scaffold protein  (cytosol)
   Genes: iscU and iscA

111. Iron-sulfur cluster damage (peroxide, spontaneous)
   2 [4Fe-4S] iron-sulfur cluster + 2 H+ + Hydrogen peroxide => 2 [3Fe-4S] damaged iron-sulfur cluster + 2 Fe3+ + 2 H2O  (cytosol)
   Genes: none (spontaneous)

112. Iron-sulfur cluster repair
   [3Fe-4S] damaged iron-sulfur cluster + Fe2+ => [4Fe-4S] iron-sulfur cluster  (cytosol)
   Genes: ytfE

113. Iron-sulfur cluster damage (nitrous oxide, spontaneous)
   2 [4Fe-4S] iron-sulfur cluster + 2 H+ + 2 Nitric oxide => 2 [3Fe-4S] damaged iron-sulfur cluster + 2 Fe3+ + H2O + Nitrous oxide  (cytosol)
   Genes: none (spontaneous)

114. Fe(III) reduction
   FADH2 + 2 Fe3+ => FAD + 2 Fe2+ + 2 H+  (cytosol)
   Genes: WP_035894431.1

115. SUF [2Fe-2S] Synthesis II
   ATP + FADH2 + 2 Fe2+ + H2O + SufBCD with bound [2Fe-2S] cluster + 2 SufSE with bound sulfur => ADP + FAD + 7 H+ + Phosphate + SufBCD with two bound [2Fe-2S] clusters + 2 SufSE sulfur acceptor complex  (cytosol)
   Genes: cyaY and WP_035897133.1 and WP_035897135.1 and WP_035897136.1 and WP_035897141.1 and WP_035897144.1

116. SUF [4Fe-4S] Reduction
   FADH2 + 2 H+ + SufBCD with two bound [2Fe-2S] clusters => FAD + SufBCD with bound [4Fe-4S] cluster  (cytosol)
   Genes: WP_035897136.1 and WP_035897141.1 and WP_035897144.1

117. SUF [4Fe-4S] Transfer
   4 H+ + SufBCD with bound [4Fe-4S] cluster => [4Fe-4S] iron-sulfur cluster + SufBCD scaffold complex  (cytosol)
   Genes: WP_035897136.1 and WP_035897141.1 and WP_035897144.1 and sufA

118. Lipoate synthase
   [4Fe-4S] iron-sulfur cluster + 2 S-Adenosyl-L-methionine + H+ + NAD+ + Octanoate (protein bound) => [2Fe-2S] iron-sulfur cluster + 2 5'-Deoxyadenosine + 2 Fe2+ + Lipoate (protein bound) + 2 L-Methionine + NADH  (cytosol)
   Genes: lipA

119. Biotin synthase
   [2Fe-2S] iron-sulfur cluster + S-Adenosyl-L-methionine + Dethiobiotin => [2Fe-1S] desulfurated iron-sulfur cluster + Biotin + 5'-Deoxyadenosine + H+ + L-Methionine  (cytosol)
   Genes: WP_035892226.1

120. SUF [2Fe-2S] regeneration
   [2Fe-1S] desulfurated iron-sulfur cluster + ATP + H2O + SufBCD scaffold complex + SufSE with bound sulfur => ADP + 5 H+ + Phosphate + SufBCD with bound [2Fe-2S] cluster + SufSE sulfur acceptor complex  (cytosol)
   Genes: WP_035897133.1 and WP_035897135.1 and WP_035897136.1 and WP_035897141.1 and WP_035897144.1

121. SUF [2Fe-2S] Transfer
   4 H+ + SufBCD with bound [2Fe-2S] cluster => [2Fe-2S] iron-sulfur cluster + SufBCD scaffold complex  (cytosol)
   Genes: WP_035897136.1 and WP_035897141.1 and WP_035897144.1 and sufA

122. SUF Cysteine desulfuration
   L-Cysteine + SufSE sulfur acceptor complex => L-Alanine + SufSE with bound sulfur  (cytosol)
   Genes: WP_035897133.1 and WP_035897135.1

123. ISC [2Fe-2S] Transfer
   4 H+ + IscU with bound [2Fe-2S] cluster => [2Fe-2S] iron-sulfur cluster + IscU scaffold protein  (cytosol)
   Genes: iscU and iscA

124. Molybdopterin adenylyltransferase, EC 2.7.7.75
   ATP + H+ + Molybdopterin => Adenylated molybdopterin + Diphosphate  (cytosol)
   Genes: moaB or mog

125. Bis-molybdenum cofactor synthase
   Molybdenum cofactor + Adenylated molybdopterin => AMP + Bis-molybdenum cofactor + Cu2+  (cytosol)
   Genes: moeA

126. Bis-molybdopterin guanine dinucleotide synthase (single GDP)
   Bis-molybdenum cofactor + GTP + H+ => Bis-molybdopterin mono-guanine dinucleotide + Diphosphate  (cytosol)
   Genes: WP_035892295.1 or (mobB and WP_035892295.1)

127. Bis-molybdopterin guanine dinucleotide synthase
   Bis-molybdopterin mono-guanine dinucleotide + GTP + H+ => Bis-molybdopterin guanine dinucleotide + Diphosphate  (cytosol)
   Genes: WP_035892295.1 or (mobB and WP_035892295.1)

128. Molybdenum cofactor synthase
   2 H+ + Molybdate + Adenylated molybdopterin => AMP + Cu2+ + H2O + Molybdenum cofactor  (cytosol)
   Genes: moeA

129. 3,4-Dihydroxy-2-butanone-4-phosphate synthase, EC 4.1.99.12
   D-Ribulose 5-phosphate => 3,4-dihydroxy-2-butanone 4-phosphate + Formate + H+  (cytosol)
   Genes: ribB

130. Riboflavin synthase, EC 2.5.1.78
   4-(1-D-Ribitylamino)-5-aminouracil + 3,4-dihydroxy-2-butanone 4-phosphate => 6,7-Dimethyl-8-(1-D-ribityl)lumazine + 2 H2O + Phosphate  (cytosol)
   Genes: MY052_RS12525

131. Riboflavin synthase, EC 2.5.1.9
   2 6,7-Dimethyl-8-(1-D-ribityl)lumazine => 4-(1-D-Ribitylamino)-5-aminouracil + Riboflavin  (cytosol)
   Genes: ribH

132. Flavin reductase, EC 1.5.1.41
   H+ + NADPH + Riboflavin => NADP+ + Reduced riboflavin  (cytosol)
   Genes: WP_035894431.1 or (WP_035892860.1 and WP_035892861.1)

133. Flavin reductase (NAD), EC 1.5.1.41
   H+ + NADH + Riboflavin => NAD+ + Reduced riboflavin  (cytosol)
   Genes: WP_035894431.1

134. Riboflavin kinase, EC 2.7.1.26
   ATP + Riboflavin => ADP + FMN + H+  (cytosol)
   Genes: ribF

135. FMN adenylyltransferase, EC 2.7.7.2
   ATP + FMN + H+ => FAD + Diphosphate  (cytosol)
   Genes: ribF

136. FMN reductase, EC 1.5.1.42
   FMN + H+ + NADH => Reduced FMN + NAD+  (cytosol)
   Genes: ssuE or WP_035893563.1 or WP_035894431.1

137. FMN reductase, EC 1.5.1.39
   FMN + H+ + NADPH => Reduced FMN + NADP+  (cytosol)
   Genes: ssuE or WP_035894431.1 or (WP_035892860.1 and WP_035892861.1)

138. 2,3-dihydroxybenzoylserine hydrolase
   2,3-dihydroxybenzoylserine + H2O => 2,3-Dihydroxybenzoate + L-Serine  (cytosol)

139. 2,3-dihydro-2,3-dihydroxybenzoate dehydrogenase, EC 1.3.1.28
   2,3-Dihydro-2,3-dihydroxybenzoate + NAD+ <=> 2,3-Dihydroxybenzoate + H+ + NADH  (cytosol)
   Genes: WP_035894771.1 or WP_035895888.1

140. 2,3-dihydroxybenzoate adenylate synthase, EC 2.7.7.58
   2,3-Dihydroxybenzoate + ATP + H+ => (2,3-Dihydroxybenzoyl)adenylate + Diphosphate  (cytosol)
   Genes: WP_035895891.1

141. Enterochelin synthase
   3 (2,3-Dihydroxybenzoyl)adenylate + 3 L-seryl-AMP => 6 AMP + Enterochelin + 9 H+  (cytosol)
   Genes: WP_035897234.1

142. Enterochelin synthase
   3 (2,3-Dihydroxybenzoyl)adenylate + 3 L-seryl-AMP => 6 AMP + Enterochelin + 6 H+  (cytosol)
   Genes: WP_035897234.1

143. 2,3-dihydroxybenzoate adenylate synthase, EC 2.7.7.58
   2,3-Dihydroxybenzoate + ATP => (2,3-Dihydroxybenzoyl)adenylate + Diphosphate  (cytosol)
   Genes: WP_035895891.1

144. (L-seryl)adenylate synthase
   ATP + H+ + L-Serine <=> Diphosphate + L-seryl-AMP  (cytosol)
   Genes: WP_035897817.1

145. 2 3 dihydroxybenzoylserine hydrolase
   2,3-dihydroxybenzoylserine + H2O => 2,3-Dihydroxybenzoate + H+ + L-Serine  (cytosol)

146. 1-Deoxy-D-xylulose kinase, EC 2.7.1
   ATP + 1-deoxy-D-xylulose => ADP + 1-deoxy-D-xylulose 5-phosphate + H+  (cytosol)
   Genes: WP_035893119.1

147. Erythrose 4-phosphate dehydrogenase, EC 1.2.1.72
   D-Erythrose 4-phosphate + H2O + NAD+ <=> 4-Phospho-D-erythronate + 2 H+ + NADH  (cytosol)
   Genes: WP_035891618.1 or gapA or epd

148. Erythronate 4-phosphate (4per) dehydrogenase, EC 1.1.1.290
   4-Phospho-D-erythronate + NAD+ <=> H+ + NADH + 2-Oxo-3-hydroxy-4-phosphobutanoate  (cytosol)
   Genes: WP_035892526.1

149. FAD reductase, EC 1.5.1.45
   FAD + H+ + NADH => FADH2 + NAD+  (cytosol)
   Genes: WP_035894431.1 or thiM or MY052_RS18755

150. FAD reductase, EC 1.5.1.45
   FAD + H+ + NADPH => FADH2 + NADP+  (cytosol)
   Genes: WP_035892860.1 and WP_035892861.1

151. GDP diphosphokinase, EC 2.7.6.5
   ATP + GDP => AMP + H+ + Guanosine 3',5'-bis(diphosphate)  (cytosol)
   Genes: relA or spoT

152. Guanosine-3',5'-bis(diphosphate) 3'-diphosphatase, EC 3.1.7.2
   H2O + Guanosine 3',5'-bis(diphosphate) => GDP + Diphosphate  (cytosol)
   Genes: spoT

153. Glutathione hydralase (periplasmic), EC 3.4.19, 3.4.19.13
   Reduced glutathione + H2O => Cys-Gly + L-Glutamate  (periplasm)
   Genes: WP_051910723.1

154. GTP cyclohydrolase I, EC 3.5.4.16
   GTP + H2O => 2-Amino-4-hydroxy-6-(erythro-1,2,3-trihydroxypropyl)dihydropteridine triphosphate + Formate + H+  (cytosol)
   Genes: folE

155. Dihydroneopterin triphosphate pyrophosphatase, EC 3.6.1.67
   2-Amino-4-hydroxy-6-(erythro-1,2,3-trihydroxypropyl)dihydropteridine triphosphate + H2O => Dihydroneopterin monophosphate + H+ + Diphosphate  (cytosol)
   Genes: nudB or mutT or rppH or WP_035894403.1 or WP_035896170.1 or WP_051910726.1

156. Dihydroneopterin monophosphate dephosphorylase, EC 3.6.1.-
   Dihydroneopterin monophosphate + H2O => Dihydroneopterin + Phosphate  (cytosol)
   Genes: rppH or WP_035894403.1 or WP_035896170.1

157. Dihydroneopterin aldolase reversible, EC 4.1.2.25
   Dihydroneopterin <=> 6-hydroxymethyl dihydropterin + Glycolaldehyde  (cytosol)
   Genes: folB

158. 6-hydroxymethyl-dihydropterin pyrophosphokinase, EC 2.7.6.3
   6-hydroxymethyl dihydropterin + ATP => 6-hydroxymethyl-dihydropterin pyrophosphate + AMP + H+  (cytosol)
   Genes: WP_035891936.1

159. GTP cyclohydrolase II (25drapp), EC 3.5.4.25
   GTP + 3 H2O => 2,5-Diamino-6-(ribosylamino)-4-(3H)-pyrimidinone 5'-phosphate + Formate + 2 H+ + Diphosphate  (cytosol)
   Genes: ribA

160. Diaminohydroxyphosphoribosylaminopryrimidine deaminase (25drapp), EC 3.5.4.26
   2,5-Diamino-6-(ribosylamino)-4-(3H)-pyrimidinone 5'-phosphate + H+ + H2O => 5-Amino-6-(5'-phosphoribosylamino)uracil + Ammonium  (cytosol)
   Genes: WP_035894260.1

161. 5-amino-6-(5-phosphoribosylamino)uracil reductase, EC 1.1.1.193
   5-Amino-6-(5'-phosphoribosylamino)uracil + H+ + NADPH => 5-Amino-6-(5'-phosphoribitylamino)uracil + NADP+  (cytosol)
   Genes: WP_035894260.1

162. Pyrimidine phosphatase, EC 3.1.3.-
   5-Amino-6-(5'-phosphoribitylamino)uracil + H2O => 4-(1-D-Ribitylamino)-5-aminouracil + Phosphate  (cytosol)
   Genes: WP_035895221.1

163. GTP diphosphokinase, EC 2.7.6.5
   ATP + GTP => AMP + Guanosine 3'-diphosphate 5'-triphosphate + H+  (cytosol)
   Genes: relA

164. Guanosine 3'-diphosphate 5'-triphosphate 3'-diphosphatase, EC 3.1.7.2
   Guanosine 3'-diphosphate 5'-triphosphate + H2O => GTP + Diphosphate  (cytosol)
   Genes: spoT

165. Guanosine-5'-triphosphate,3'-diphosphate diphosphatase, EC 3.6.1.40
   Guanosine 3'-diphosphate 5'-triphosphate + H2O => H+ + Phosphate + Guanosine 3',5'-bis(diphosphate)  (cytosol)
   Genes: ppx or gppA

166. Hydroxyethylthiazole kinase, EC 2.7.1.50
   4-Methyl-5-(2-hydroxyethyl)-thiazole + ATP => 4-Methyl-5-(2-phosphoethyl)-thiazole + ADP + H+  (cytosol)
   Genes: thiM

167. Hydroxymethylpyrimidine kinase (ATP), EC 2.7.1.49
   4-Amino-5-hydroxymethyl-2-methylpyrimidine + ATP => 4-Amino-2-methyl-5-phosphomethylpyrimidine + ADP + H+  (cytosol)
   Genes: WP_035894886.1 or WP_035896910.1 or WP_035897278.1

168. Isochorismate synthase, EC 5.4.4.2
   Chorismate <=> Isochorismate  (cytosol)
   Genes: WP_035892458.1 or WP_035895902.1

169. Isochorismatase, EC 3.3.2.1
   H2O + Isochorismate => 2,3-Dihydro-2,3-dihydroxybenzoate + Pyruvate  (cytosol)
   Genes: MY052_RS17240

170. Lipoate-ATP adenylate transferase, EC 2.7.7.63
   ATP + Lipoate => Lipoyl-AMP + Diphosphate  (cytosol)
   Genes: WP_035894566.1

171. Lipoyl-adenylate protein ligase
   Lipoyl-AMP => AMP + Lipoate (protein bound)  (cytosol)
   Genes: WP_035894566.1

172. Lipoyl(octanoyl) transferase
   H+ + Octanoyl-ACP (n-C8:0ACP) => Acyl carrier protein + Octanoate (protein bound)  (cytosol)
   Genes: lipB

173. 3-methyl-2-oxobutanoate hydroxymethyltransferase, EC 2.1.2.11
   3-Methyl-2-oxobutanoate + H2O + 5,10-Methylenetetrahydrofolate => 2-Dehydropantoate + 5,6,7,8-Tetrahydrofolate  (cytosol)
   Genes: panB

174. 2-dehydropantoate 2-reductase, EC 1.1.1.169
   2-Dehydropantoate + H+ + NADPH => NADP+ + (R)-Pantoate  (cytosol)
   Genes: panE or ilvC

175. NAD diphosphatase, EC 3.6.1.9
   H2O + NAD+ => AMP + 2 H+ + NMN  (cytosol)
   Genes: WP_035896388.1 or ligA

176. Nicotinamide-nucleotide adenylyltransferase, EC 2.7.7.18
   ATP + H+ + NMN => NAD+ + Diphosphate  (cytosol)
   Genes: WP_035894571.1 or WP_072011388.1

177. NAD kinase, EC 2.7.1.23
   ATP + NAD+ => ADP + H+ + NADP+  (cytosol)
   Genes: nadK

178. NAD nucleosidase, EC 3.5.1.-
   H2O + NAD+ => ADPribose + H+ + Nicotinamide  (cytosol)

179. Nicotinamidase, EC 3.5.1.19
   H2O + Nicotinamide => Nicotinate + Ammonium  (cytosol)
   Genes: WP_035891718.1 or WP_035894592.1

180. Nicotinic acid mononucleotide pyrophosphorylase, EC 6.3.4.21
   ATP + H2O + Nicotinate + 5-Phospho-alpha-D-ribose 1-diphosphate => ADP + Nicotinate D-ribonucleotide + Phosphate + Diphosphate  (cytosol)
   Genes: WP_035892414.1

181. NAD synthase (nh3), EC 6.3.1.5
   ATP + Deamino-NAD+ + Ammonium => AMP + H+ + NAD+ + Diphosphate  (cytosol)
   Genes: WP_035897017.1

182. Nmn hydrolysis, EC 3.1.3.5
   H2O + NMN => Phosphate + N Ribosylnicotinamide C11H15N2O5  (extracellular space)
   Genes: WP_005130904.1 or WP_035892861.1

183. Octanoate non-lipoylated apo domain ligase
   ATP + H+ + Octanoate (n-C8:0) => AMP + Octanoate (protein bound) + Diphosphate  (cytosol)
   Genes: WP_035894566.1

184. Ribosylnicotinamide kinase, EC 2.7.1.22
   ATP + N Ribosylnicotinamide C11H15N2O5 => ADP + H+ + NMN  (cytosol)
   Genes: WP_035892315.1 or WP_035894571.1

185. Thiamine kinase, EC 2.7.1.89
   ATP + Thiamin => ADP + H+ + Thiamin monophosphate  (cytosol)
   Genes: WP_035895800.1

Subsystem: Cofactor and Prosthetic Group Biosynthesis